# Terpenoid backbone biosynthesis - Ralstonia mannitolilytica
KEGG pathway rmn00900
Organism: Ralstonia mannitolilytica (Prokaryotes > Bacteria > Betaproteobacteria > Ralstonia)
The steps and any description are KEGG's general ones. This genome's genes are matched to them by orthology.
Only part of this genome's gene assignments is listed here.
Class: Metabolism > Metabolism of terpenoids and polyketides

C5 isoprenoid biosynthesis, non-mevalonate pathway (module M00096, partly present)
1) D-Glyceraldehyde 3-phosphate + Pyruvate <=> 1-Deoxy-D-xylulose 5-phosphate. Pyruvate + D-Glyceraldehyde 3-phosphate <=> 1-Deoxy-D-xylulose 5-phosphate + CO2 (R05636, EC 2.2.1.7). Catalysed by 1-deoxy-D-xylulose-5-phosphate synthase: TK49_14555.
2) 1-Deoxy-D-xylulose 5-phosphate => 2-C-Methyl-D-erythritol 4-phosphate. 2-C-Methyl-D-erythritol 4-phosphate + NADP+ <=> 1-Deoxy-D-xylulose 5-phosphate + NADPH + H+ (R05688, EC 1.1.1.267). Catalysed by 1-deoxy-D-xylulose-5-phosphate reductoisomerase: TK49_11185.
3) 2-C-Methyl-D-erythritol 4-phosphate => 4-(Cytidine 5'-diphospho)-2-C-methyl-D-erythritol. 2-C-Methyl-D-erythritol 4-phosphate + CTP <=> 4-(Cytidine 5'-diphospho)-2-C-methyl-D-erythritol + Diphosphate (R05633, EC 2.7.7.60). Catalysed by 2-C-methyl-D-erythritol 4-phosphate cytidylyltransferase: TK49_12145.
4) 4-(Cytidine 5'-diphospho)-2-C-methyl-D-erythritol => 2-Phospho-4-(cytidine 5'-diphospho)-2-C-methyl-D-erythritol. 4-(Cytidine 5'-diphospho)-2-C-methyl-D-erythritol + ATP <=> 2-Phospho-4-(cytidine 5'-diphospho)-2-C-methyl-D-erythritol + ADP (R05634, EC 2.7.1.148). Catalysed by 4-diphosphocytidyl-2-C-methyl-D-erythritol kinase: ipk (TK49_05040).
5) 2-Phospho-4-(cytidine 5'-diphospho)-2-C-methyl-D-erythritol => 2-C-Methyl-D-erythritol 2,4-cyclodiphosphate. 2-Phospho-4-(cytidine 5'-diphospho)-2-C-methyl-D-erythritol <=> 2-C-Methyl-D-erythritol 2,4-cyclodiphosphate + CMP (R05637, EC 4.6.1.12). Catalysed by 2-C-methyl-D-erythritol 2,4-cyclodiphosphate synthase: TK49_12140.
6) 2-C-Methyl-D-erythritol 2,4-cyclodiphosphate => 1-Hydroxy-2-methyl-2-butenyl 4-diphosphate. 2-C-Methyl-D-erythritol 2,4-cyclodiphosphate + 2 Reduced ferredoxin <=> 1-Hydroxy-2-methyl-2-butenyl 4-diphosphate + H2O + 2 Oxidized ferredoxin (R08689, EC 1.17.7.1). Catalysed by (E)-4-hydroxy-3-methylbut-2-enyl-diphosphate synthase: ispG (TK49_10185). Alternatively: 1-Hydroxy-2-methyl-2-butenyl 4-diphosphate + H2O + Oxidized flavodoxin <=> 2-C-Methyl-D-erythritol 2,4-cyclodiphosphate + Reduced flavodoxin (R10859, EC 1.17.7.3). Catalysed by (E)-4-hydroxy-3-methylbut-2-enyl-diphosphate synthase: ispG.
7) 1-Hydroxy-2-methyl-2-butenyl 4-diphosphate => Isopentenyl diphosphate. 1-Hydroxy-2-methyl-2-butenyl 4-diphosphate + 2 Reduced ferredoxin + 2 H+ <=> Isopentenyl diphosphate + 2 Oxidized ferredoxin + H2O (R05884, EC 1.17.7.4). Catalysed by 4-hydroxy-3-methylbut-2-en-1-yl diphosphate reductase: ispH (TK49_15505).
8) Isopentenyl diphosphate <=> Dimethylallyl diphosphate. Reaction R01123.

C10-C20 isoprenoid biosynthesis, bacteria (module M00364, partly present)
1) Dimethylallyl diphosphate + Isopentenyl diphosphate => Geranyl diphosphate. Dimethylallyl diphosphate + Isopentenyl diphosphate <=> Diphosphate + Geranyl diphosphate (R01658, EC 2.5.1.1). Catalysed by farnesyl diphosphate synthase: TK49_14560.
2) Geranyl diphosphate + Isopentenyl diphosphate => trans,trans-Farnesyl diphosphate. Geranyl diphosphate + Isopentenyl diphosphate <=> Diphosphate + trans,trans-Farnesyl diphosphate (R02003, EC 2.5.1.10). Catalysed by farnesyl diphosphate synthase: TK49_14560.
3) trans,trans-Farnesyl diphosphate + Isopentenyl diphosphate => Geranylgeranyl diphosphate. Reaction R02061.

Further reactions
  Acetyl-CoA <=> Acetoacetyl-CoA. 2 Acetyl-CoA <=> CoA + Acetoacetyl-CoA (R00238, EC 2.3.1.16, 2.3.1.9). Catalysed by acetyl-CoA C-acetyltransferase: TK49_04400, TK49_05775, TK49_11425, TK49_12180, TK49_12205.
  trans-Anhydromevalonate 5-phosphate => Isopentenyl phosphate. trans-Anhydromevalonate 5-phosphate <=> Isopentenyl phosphate + CO2 (R12895, EC 4.1.1.126). Catalysed by flavin prenyltransferase: TK49_00170, TK49_20255.
  1-Hydroxy-2-methyl-2-butenyl 4-diphosphate => Dimethylallyl diphosphate. Dimethylallyl diphosphate + 2 Oxidized ferredoxin + H2O <=> 1-Hydroxy-2-methyl-2-butenyl 4-diphosphate + 2 Reduced ferredoxin + 2 H+ (R08210, EC 1.17.7.4). Catalysed by 4-hydroxy-3-methylbut-2-en-1-yl diphosphate reductase: ispH.
  trans,trans-Farnesyl diphosphate => di-trans,poly-cis-Undecaprenyl diphosphate. trans,trans-Farnesyl diphosphate + 8 Isopentenyl diphosphate <=> di-trans,poly-cis-Undecaprenyl diphosphate + 8 Diphosphate (R06447, EC 2.5.1.31). Catalysed by undecaprenyl diphosphate synthase: TK49_11175.
  trans,trans-Farnesyl diphosphate => all-trans-Octaprenyl diphosphate. trans,trans-Farnesyl diphosphate + 5 Isopentenyl diphosphate <=> all-trans-Octaprenyl diphosphate + 5 Diphosphate (R09248, EC 2.5.1.90). Catalysed by octaprenyl-diphosphate synthase: TK49_06290.
  S-Farnesyl protein => Protein C-terminal S-farnesyl-L-cysteine. S-Farnesyl protein + H2O <=> Protein C-terminal S-farnesyl-L-cysteine + Peptide (R09845, EC 3.4.24.84). Catalysed by STE24 endopeptidase: TK49_08975.
